# Cell wall organisation > pectin > homogalacturonan

Organism: Glycine max
Source: MapMan bin assignment (PLAZA 5.0)

Cell wall organisation > pectin > homogalacturonan > biosynthesis (18):
LOC100788069, LOC100805476, Glyma.17G232240, LOC100791487, LOC100811181, LOC100795264, LOC100782539, LOC100778341, LOC100806584, LOC100813219, LOC100807309, LOC100815049, LOC102664546, LOC100812418, LOC100800870, LOC100778824, LOC100783342, LOC100798073

Cell wall organisation > pectin > homogalacturonan > modification and degradation (118):
LOC100806133, LOC100800194, LOC100792847, LOC100800413, LOC100813382, LOC100813174, LOC100792852, LOC100775225, LOC100816190, Glyma.04G119200, LOC100793904, Glyma.14G014500, LOC100813051, LOC100792319, LOC102665195, LOC100816529, LOC100786124, LOC100815836, LOC102666380, LOC100784642, LOC100780568, LOC100786786, LOC106794147, LOC100794948, LOC100819675,
LOC100775246, LOC100777500, Glyma.15G183800, LOC100776752, LOC100776412, LOC100784682, LOC100801141, LOC100819641, LOC100812850, LOC100777646, LOC100808236, LOC100800737, LOC100820068, Glyma.19G025500, LOC100815272, LOC100781697, LOC100820142, LOC100792967, LOC100790786, LOC100820023, LOC100816036, LOC100810815, LOC100789650, LOC100813592, LOC100783428,
LOC100807908, LOC100787453, LOC100814987, LOC100798620, LOC100803527, LOC100808559, Glyma.03G234100, LOC100793421, LOC100803932, LOC100810853, LOC100776623, LOC100776969, LOC100802034, LOC100808802, LOC100811152, LOC100776244, Glyma.05G059350, LOC100810031, LOC100800971, LOC100795439, LOC100794799, LOC100820556, LOC100801231, LOC100810329, LOC100801686,
LOC100775404, LOC100783964, LOC100777691, LOC100775898, LOC100812756, LOC100810259, LOC100781507, LOC100816802, LOC100804220, LOC100817350, LOC100785214, LOC100816908, LOC100807628, LOC106796378, LOC100784679, LOC100795636, LOC100816503, LOC102665007, LOC100801813, LOC100815015, LOC100782892, LOC100806629, Glyma.17G044601, Glyma.09G003800, LOC106796002,
LOC102665651, LOC100790729, LOC100796327, LOC100786427, LOC100306177, LOC100802832, LOC100802102, LOC100793773, LOC100776781, LOC100777128, LOC100810565, LOC100817924, Glyma.02G086850, LOC100802881, Glyma.13G186000, LOC100796485, LOC100793314, LOC100812950

Identifier: 21.3.1
Parent bin: Cell wall organisation > pectin
Child terms with annotated genes: Cell wall organisation > pectin > homogalacturonan > biosynthesis (18); Cell wall organisation > pectin > homogalacturonan > modification and degradation (118)
